Lipopolysaccharide biosynthesis in Pseudomonas deceptionensis

Class: Bacterial outer membrane biogenesis. Proteins placed by automatic annotation (unreviewed entries).

Member: 3-deoxy-8-phosphooctulonate synthase (EC 2.5.1.55). Genes: kdsA (SAMN04489800_4522, A0A0J6GD16)
  D-arabinose 5-phosphate + phosphoenolpyruvate + H2O = 3-deoxy-alpha-D-manno-2-octulosonate-8-phosphate + phosphate [RHEA:14053]
Member: UDP-4-amino-4-deoxy-L-arabinose formyltransferase (EC 2.1.2.13); UDP-glucuronic acid oxidase (UDP-4-keto-hexauronic acid decarboxylating) (EC 1.1.1.305). Genes: arnA (SAMN04489800_3139, A0A0J6G8V0)
  UDP-4-amino-4-deoxy-beta-L-arabinose + (6R)-10-formyltetrahydrofolate = UDP-4-deoxy-4-formamido-beta-L-arabinose + (6S)-5,6,7,8-tetrahydrofolate + H(+) [RHEA:24706]
  UDP-alpha-D-glucuronate + NAD(+) = UDP-beta-L-threo-pentopyranos-4-ulose + CO2 + NADH [RHEA:24702]
Member: undecaprenyl-phosphate 4-deoxy-4-formamido-L-arabinose transferase (EC 2.4.2.53). Genes: arnC (SAMN04489800_3140, A0A0J6G840)
  UDP-4-deoxy-4-formamido-beta-L-arabinose + di-trans,octa-cis-undecaprenyl phosphate = 4-deoxy-4-formamido-alpha-L-arabinopyranosyl di-trans,octa-cis-undecaprenyl phosphate + UDP [RHEA:27722]
Member: 4-deoxy-4-formamido-L-arabinose-phosphoundecaprenol deformylase (EC 3.5.1.n3). Genes: arnD (SAMN04489800_3138, A0A0J6FYW6)
  4-deoxy-4-formamido-alpha-L-arabinopyranosyl di-trans,octa-cis-undecaprenyl phosphate + H2O = 4-amino-4-deoxy-alpha-L-arabinopyranosyl di-trans,octa-cis-undecaprenyl phosphate + formate [RHEA:27734]
Member: Kdo2-lipid IVA acyltransferase (EC 2.3.1.241). Genes: lpxL (SAMN04489800_2328, A0A0J6GFV7)
  an alpha-Kdo-(2->4)-alpha-Kdo-(2->6)-lipid IVA + a fatty acyl-[ACP] = an alpha-Kdo-(2->4)-alpha-Kdo-(2->6)-(acyl)-lipid IVA + holo-[ACP] [RHEA:69396]
Other members. Genes: arnE (SAMN04489800_3136, A0A0J6G6G6), arnF (SAMN04489800_3135, A0A0J6G846)
